Peptide metabolism in Butyrivibrio crossotus DSM 2876
Subsystem of AGORA2 Butyrivibrio crossotus DSM 2876, a genome-scale metabolic model of Butyrivibrio crossotus DSM 2876, version 2.01. It holds 18 reactions and 4 genes.

1. Hydrolysis of L-alanyl-L-aspartate, EC 3.4.11.23
   L-alanyl-L-aspartate + H2O <-> L-alanine + L-aspartate  (cytosol)
   Genes: 511680.4.peg.1118 or (511680.4.peg.1171 and 511680.4.peg.1172) or 511680.4.peg.144

2. Hydrolysis of L-alanyl-L-glutamine, EC 3.4.11.23
   L-alanyl-L-glutamine + H2O <-> L-alanine + L-glutamine  (cytosol)
   Genes: 511680.4.peg.1118 or (511680.4.peg.1171 and 511680.4.peg.1172) or 511680.4.peg.144

3. Hydrolysis of L-alanyl-L-glutamate, EC 3.4.11.23
   L-alanyl-L-glutamate + H2O <-> L-alanine + L-glutamate  (cytosol)
   Genes: 511680.4.peg.1118 or (511680.4.peg.1171 and 511680.4.peg.1172) or 511680.4.peg.144

4. Hydrolysis of L-alanylglycine, EC 3.4.11.23
   L-alanylglycine + H2O <-> L-alanine + Glycine  (cytosol)
   Genes: 511680.4.peg.1118 or (511680.4.peg.1171 and 511680.4.peg.1172) or 511680.4.peg.144

5. Hydrolysis of L-alanyl-L-histidine, EC 3.4.11.23
   L-alanyl-L-histidine + H2O <-> L-alanine + L-histidine  (cytosol)
   Genes: 511680.4.peg.1118 or (511680.4.peg.1171 and 511680.4.peg.1172) or 511680.4.peg.144

6. Hydrolysis of L-alanyl-L-leucine, EC 3.4.11.23
   L-alanyl-L-leucine + H2O <-> L-alanine + L-leucine  (cytosol)
   Genes: 511680.4.peg.1118 or (511680.4.peg.1171 and 511680.4.peg.1172) or 511680.4.peg.144

7. Hydrolysis of L-alanyl-L-threonine, EC 3.4.11.23
   L-alanyl-L-threonine + H2O <-> L-alanine + L-threonine  (cytosol)
   Genes: 511680.4.peg.1118 or (511680.4.peg.1171 and 511680.4.peg.1172) or 511680.4.peg.144

8. Hydrolysis of L-methionyl-L-alanine, EC 3.4.11.23
   H2O + L-methionyl-L-alanine <-> L-alanine + L-methionine  (cytosol)
   Genes: 511680.4.peg.1118 or (511680.4.peg.1171 and 511680.4.peg.1172) or 511680.4.peg.144

9. Hydrolysis of Glycyl-L-methionine, EC 3.4.11.23
   Glycyl-L-methionine + H2O <-> Glycine + L-methionine  (cytosol)
   Genes: 511680.4.peg.1118 or (511680.4.peg.1171 and 511680.4.peg.1172) or 511680.4.peg.144

10. Hydrolysis of Glycyl-L-asparagine, EC 3.4.11.23
   Glycyl-L-asparagine + H2O <-> L-asparagine + Glycine  (cytosol)
   Genes: 511680.4.peg.1118 or (511680.4.peg.1171 and 511680.4.peg.1172) or 511680.4.peg.144

11. Hydrolysis of Glycyl-L-aspartate, EC 3.4.11.23
   Glycyl-L-aspartate + H2O <-> L-aspartate + Glycine  (cytosol)
   Genes: 511680.4.peg.1118 or (511680.4.peg.1171 and 511680.4.peg.1172) or 511680.4.peg.144

12. Hydrolysis of Glycyl-L-glutamine, EC 3.4.11.23
   Glycyl-L-glutamine + H2O <-> L-glutamine + Glycine  (cytosol)
   Genes: 511680.4.peg.1118 or (511680.4.peg.1171 and 511680.4.peg.1172) or 511680.4.peg.144

13. Hydrolysis of Glycyl-L-glutamate, EC 3.4.11.23
   Glycyl-L-glutamate + H2O <-> L-glutamate + Glycine  (cytosol)
   Genes: 511680.4.peg.1118 or (511680.4.peg.1171 and 511680.4.peg.1172) or 511680.4.peg.144

14. Hydrolysis of Glycylleucine, EC 3.4.11.2
   Glycylleucine + H2O <-> Glycine + L-leucine  (cytosol)
   Genes: 511680.4.peg.1118 or (511680.4.peg.1171 and 511680.4.peg.1172) or 511680.4.peg.144

15. Hydrolysis of Glycylphenylalanine, EC 3.4.11.2
   Glycylphenylalanine + H2O <-> Glycine + L-phenylalanine  (cytosol)
   Genes: 511680.4.peg.1118 or (511680.4.peg.1171 and 511680.4.peg.1172) or 511680.4.peg.144

16. Hydrolysis of Prolylglycine, EC 3.4.13.18
   Glycylproline + H2O <-> Glycine + L-proline  (cytosol)
   Genes: 511680.4.peg.1118 or (511680.4.peg.1171 and 511680.4.peg.1172) or 511680.4.peg.144

17. Hydrolysis of Glycyl-L-tyrosine, EC 3.4.11.23
   Glycyl-L-tyrosine + H2O <-> Glycine + L-tyrosine  (cytosol)
   Genes: 511680.4.peg.1118 or (511680.4.peg.1171 and 511680.4.peg.1172) or 511680.4.peg.144

18. Gly-Cys aminopeptidase
   Gly-Cys + H2O -> L-cysteine + Glycine  (cytosol)
   Genes: 511680.4.peg.1118 or (511680.4.peg.1171 and 511680.4.peg.1172) or 511680.4.peg.144

Genes: 511680.4.peg.1118, 511680.4.peg.1171, 511680.4.peg.1172, 511680.4.peg.144